Type IV secretion system in Candidatus Peribacteria bacterium

Genome GCA_023038255.1 (Other_Bacteria); 2 of 18 orthologous groups present.

- VirB4, Type IV secretion system ATPase VirB4 (COG3451): K8942_04130 (UPA22218.1, 658 aa)
- VirD4, Type IV secretion/DNA transfer system ATPase VirD4/TraG/TraD (COG3505): K8942_02445 (UPA23050.1, 821 aa), K8942_02610 (UPA23081.1, 867 aa), K8942_04590 (UPA22300.1, 919 aa)
Not found in this genome: VirB1 (COG6031), VirB2 (COG3838), VirB3 (COG3702), VirB5 (COG6032), VirB6 (COG3704), VirB7 (COG6033), VirB8 (COG3736), VirB9 (COG3504), VirB10 (COG2948), VirB11 (COG0630), VirD2 (COG3843), VirJ (COG3946), TraF (COG4959), TrbD (COG5268), TrbF (COG3701), TrbL (COG3846)
